# Tyrosine metabolism - Oleispira antarctica
KEGG pathway oai00350
Organism: Oleispira antarctica (Prokaryotes > Bacteria > other Gammaproteobacteria > Oleispira)
Derived from the reference map by orthology, which does not show that the pathway is active here.
Class: Metabolism > Amino acid metabolism

## Reactions
- L-Tyrosine <=> 3-(4-Hydroxyphenyl)pyruvate. L-Tyrosine + 2-Oxoglutarate <=> 3-(4-Hydroxyphenyl)pyruvate + L-Glutamate (R00734, EC 2.6.1.1, 2.6.1.9). Catalysed by aspartate aminotransferase: OLEAN_C14170; histidinol-phosphate aminotransferase: hisC2 (OLEAN_C13920), hisC (OLEAN_C04570).
- Tyramine => 4-Hydroxyphenylacetaldehyde. Tyramine + H2O + Oxygen <=> 4-Hydroxyphenylacetaldehyde + Ammonia + Hydrogen peroxide (R02382, EC 1.4.3.4). Catalysed by monoamine oxidase: OLEAN_C22910.
- Dopamine => 3,4-Dihydroxyphenylacetaldehyde. Dopamine + H2O + Oxygen <=> 3,4-Dihydroxyphenylacetaldehyde + Ammonia + Hydrogen peroxide (R04300, EC 1.4.3.4). Catalysed by monoamine oxidase: OLEAN_C22910.
- 3-Methoxytyramine => 3-Methoxy-4-hydroxyphenylacetaldehyde. 3-Methoxytyramine + H2O + Oxygen <=> 3-Methoxy-4-hydroxyphenylacetaldehyde + Hydrogen peroxide + Ammonia (R04890, EC 1.4.3.4). Catalysed by monoamine oxidase: OLEAN_C22910.
- L-Noradrenaline => 3,4-Dihydroxymandelaldehyde. L-Noradrenaline + H2O + Oxygen <=> 3,4-Dihydroxymandelaldehyde + Ammonia + Hydrogen peroxide (R02532, EC 1.4.3.4). Catalysed by monoamine oxidase: OLEAN_C22910.
- L-Normetanephrine => 3-Methoxy-4-hydroxyphenylglycolaldehyde. L-Normetanephrine + H2O + Oxygen <=> 3-Methoxy-4-hydroxyphenylglycolaldehyde + Ammonia + Hydrogen peroxide (R04893, EC 1.4.3.4). Catalysed by monoamine oxidase: OLEAN_C22910.
- L-Adrenaline => 3,4-Dihydroxymandelaldehyde. L-Adrenaline + H2O + Oxygen <=> 3,4-Dihydroxymandelaldehyde + Methylamine + Hydrogen peroxide (R02919, EC 1.4.3.4). Catalysed by monoamine oxidase: OLEAN_C22910.
- L-Metanephrine => 3-Methoxy-4-hydroxyphenylglycolaldehyde. L-Metanephrine + H2O + Oxygen <=> 3-Methoxy-4-hydroxyphenylglycolaldehyde + Hydrogen peroxide + Methylamine (R04894, EC 1.4.3.4). Catalysed by monoamine oxidase: OLEAN_C22910.
- 3,4-Dihydroxyphenylethyleneglycol <=> 3,4-Dihydroxymandelaldehyde. 3,4-Dihydroxyphenylethyleneglycol + NAD+ <=> 3,4-Dihydroxymandelaldehyde + NADH + H+ (R04880, EC 1.1.1.1). Catalysed by S-(hydroxymethyl)glutathione dehydrogenase / alcohol dehydrogenase: OLEAN_C09740, OLEAN_C26990.
